Pathway: Purine metabolism - Halolamina sp. CBA1230
KEGG pathway haln00230
Organism: Halolamina sp. CBA1230 (Prokaryotes > Archaea > Methanobacteriota > Halolamina)
Genes are placed on KEGG's reference pathway by orthology. The organism may not use every step.
Only part of this genome's gene assignments is listed here.
Class: Metabolism > Nucleotide metabolism

De novo purine biosynthesis, PRPP + glutamine => IMP (module M00048, complete in this genome):
1) 5-Phospho-alpha-D-ribose 1-diphosphate + L-Glutamine => 5-Phosphoribosylamine. 5-Phosphoribosylamine + Diphosphate + L-Glutamate <=> L-Glutamine + 5-Phospho-alpha-D-ribose 1-diphosphate + H2O (R01072, EC 2.4.2.14). Catalysed by amidophosphoribosyltransferase: purF (B4589_005420).
2) 5-Phosphoribosylamine => 5'-Phosphoribosylglycinamide. ATP + 5-Phosphoribosylamine + Glycine <=> ADP + Orthophosphate + 5'-Phosphoribosylglycinamide (R04144, EC 6.3.4.13). Catalysed by phosphoribosylamine---glycine ligase: B4589_001210.
3) 5'-Phosphoribosylglycinamide => 5'-Phosphoribosyl-N-formylglycinamide. 10-Formyltetrahydrofolate + 5'-Phosphoribosylglycinamide <=> Tetrahydrofolate + 5'-Phosphoribosyl-N-formylglycinamide (R04325, EC 2.1.2.2). Catalysed by phosphoribosylglycinamide/phosphoribosylaminoimidazolecarboxamide formyltransferase: purH (B4589_000610).
4) 5'-Phosphoribosyl-N-formylglycinamide => 2-(Formamido)-N1-(5'-phosphoribosyl)acetamidine. ATP + 5'-Phosphoribosyl-N-formylglycinamide + L-Glutamine + H2O <=> ADP + Orthophosphate + 2-(Formamido)-N1-(5'-phosphoribosyl)acetamidine + L-Glutamate (R04463, EC 6.3.5.3). Catalysed by phosphoribosylformylglycinamidine synthase subunit PurS: purS (B4589_007660); phosphoribosylformylglycinamidine synthase subunit PurQ / glutaminase: purQ (B4589_007665); phosphoribosylformylglycinamidine synthase subunit PurL: purL (B4589_001260).
5) 2-(Formamido)-N1-(5'-phosphoribosyl)acetamidine => Aminoimidazole ribotide. Reaction R04208.
6) Aminoimidazole ribotide => 5-Carboxyamino-1-(5-phospho-D-ribosyl)imidazole. ATP + Aminoimidazole ribotide + HCO3- <=> ADP + Orthophosphate + 5-Carboxyamino-1-(5-phospho-D-ribosyl)imidazole (R07404, EC 6.3.4.18). Catalysed by 5-(carboxyamino)imidazole ribonucleotide synthase: B4589_000810.
7) 5-Carboxyamino-1-(5-phospho-D-ribosyl)imidazole <=> 1-(5-Phospho-D-ribosyl)-5-amino-4-imidazolecarboxylate (R07405, EC 5.4.99.18). Catalysed by 5-(carboxyamino)imidazole ribonucleotide mutase: purE (B4589_000805).
8) 1-(5-Phospho-D-ribosyl)-5-amino-4-imidazolecarboxylate <=> 1-(5'-Phosphoribosyl)-5-amino-4-(N-succinocarboxamide)-imidazole. Reaction R04591.
9) 1-(5'-Phosphoribosyl)-5-amino-4-(N-succinocarboxamide)-imidazole <=> 1-(5'-Phosphoribosyl)-5-amino-4-imidazolecarboxamide. 1-(5'-Phosphoribosyl)-5-amino-4-(N-succinocarboxamide)-imidazole <=> Fumarate + 1-(5'-Phosphoribosyl)-5-amino-4-imidazolecarboxamide (R04559, EC 4.3.2.2). Catalysed by adenylosuccinate lyase: purB (B4589_000605).
10) 1-(5'-Phosphoribosyl)-5-amino-4-imidazolecarboxamide => 1-(5'-Phosphoribosyl)-5-formamido-4-imidazolecarboxamide. 10-Formyltetrahydrofolate + 1-(5'-Phosphoribosyl)-5-amino-4-imidazolecarboxamide <=> Tetrahydrofolate + 1-(5'-Phosphoribosyl)-5-formamido-4-imidazolecarboxamide (R04560, EC 2.1.2.3). Catalysed by phosphoribosylglycinamide/phosphoribosylaminoimidazolecarboxamide formyltransferase: purH.
11) 1-(5'-Phosphoribosyl)-5-formamido-4-imidazolecarboxamide <=> IMP. Reaction R01127.

Adenine ribonucleotide biosynthesis, IMP => ADP,ATP (module M00049, complete in this genome):
1) IMP => N6-(1,2-Dicarboxyethyl)-AMP. Reaction R01135.
2) N6-(1,2-Dicarboxyethyl)-AMP => AMP. N6-(1,2-Dicarboxyethyl)-AMP <=> Fumarate + AMP (R01083, EC 4.3.2.2). Catalysed by adenylosuccinate lyase: purB.
3) AMP <=> ADP. ATP + AMP <=> 2 ADP (R00127, EC 2.7.4.3). Catalysed by adenylate kinase: B4589_013715; adenylate kinase: B4589_002980.
4) ADP <=> ATP. ATP + NDP <=> ADP + Nucleoside triphosphate (R00331, EC 2.7.4.6). Catalysed by nucleoside-diphosphate kinase: ndk (B4589_012130).

Guanine ribonucleotide biosynthesis, IMP => GDP,GTP (module M00050, partly present):
1) IMP => Xanthosine 5'-phosphate. IMP + NAD+ + H2O <=> Xanthosine 5'-phosphate + NADH + H+ (R01130, EC 1.1.1.205). Catalysed by IMP dehydrogenase: guaB (B4589_003880).
2) Xanthosine 5'-phosphate => GMP. Reaction R01230 or R01231.
3) GMP <=> GDP. Reaction R00332.
4) GDP <=> GTP. ATP + GDP <=> ADP + GTP (R00330, EC 2.7.4.6). Catalysed by nucleoside-diphosphate kinase: ndk.

Further reactions:
- IMP => Inosine. IMP + H2O <=> Inosine + Orthophosphate (R01126, EC 3.1.3.5). Catalysed by 5'/3'-nucleotidase: surE (B4589_000890).
- AMP => Adenosine. AMP + H2O <=> Adenosine + Orthophosphate (R00183, EC 3.1.3.5). Catalysed by 5'/3'-nucleotidase: surE.
- GMP => Guanosine. GMP + H2O <=> Guanosine + Orthophosphate (R01227, EC 3.1.3.5). Catalysed by 5'/3'-nucleotidase: surE.
- D-Ribose 5-phosphate => 5-Phospho-alpha-D-ribose 1-diphosphate. ATP + D-Ribose 5-phosphate <=> AMP + 5-Phospho-alpha-D-ribose 1-diphosphate (R01049, EC 2.7.6.1). Catalysed by ribose-phosphate pyrophosphokinase: prs (B4589_008400).
- dAMP <=> dADP. ATP + dAMP <=> ADP + dADP (R01547, EC 2.7.4.3). Catalysed by adenylate kinase: B4589_013715; adenylate kinase: B4589_002980.
- dADP <=> dATP. ATP + dADP <=> ADP + dATP (R01137, EC 2.7.4.6). Catalysed by nucleoside-diphosphate kinase: ndk.
- dAMP <=> Deoxyadenosine. dAMP + H2O <=> Deoxyadenosine + Orthophosphate (R02088, EC 3.1.3.5). Catalysed by 5'/3'-nucleotidase: surE.
- Xanthosine 5'-phosphate => Xanthosine. Xanthosine 5'-phosphate + H2O <=> Xanthosine + Orthophosphate (R02719, EC 3.1.3.5). Catalysed by 5'/3'-nucleotidase: surE.
- ATP => 3',5'-Cyclic AMP. ATP <=> 3',5'-Cyclic AMP + Diphosphate (R00089, EC 4.6.1.1). Catalysed by adenylate cyclase, class 2: cyaB (B4589_003005).
- dGDP <=> dGTP. ATP + dGDP <=> ADP + dGTP (R01857, EC 2.7.4.6). Catalysed by nucleoside-diphosphate kinase: ndk.
- dGMP <=> Deoxyguanosine. dGMP + H2O <=> Deoxyguanosine + Orthophosphate (R01968, EC 3.1.3.5). Catalysed by 5'/3'-nucleotidase: surE.
- N6-Succino-2-amino-2'-deoxyadenylate => dZMP. N6-Succino-2-amino-2'-deoxyadenylate <=> dZMP + Fumarate (R12851, EC 4.3.2.2). Catalysed by adenylosuccinate lyase: purB.
- dZDP => dZTP. dZDP + ATP <=> dZTP + ADP (R12853, EC 2.7.4.6). Catalysed by nucleoside-diphosphate kinase: ndk.
- GTP => 3',5'-Cyclic GMP. GTP <=> 3',5'-Cyclic GMP + Diphosphate (R00434, EC 4.6.1.1). Catalysed by adenylate cyclase, class 2: cyaB.
- ITP => IDP. ITP + H2O <=> IDP + Orthophosphate (R00719, EC 3.6.1.73). Catalysed by inosine/xanthosine triphosphatase: yjjX (B4589_008445).
- IDP <=> ITP. ATP + IDP <=> ADP + ITP (R00722, EC 2.7.4.6). Catalysed by nucleoside-diphosphate kinase: ndk.
- ADP-ribose => D-Ribose 5-phosphate. ADP-ribose + H2O <=> AMP + D-Ribose 5-phosphate (R01054, EC 3.6.1.13, 3.6.1.-). Catalysed by ADP-ribose diphosphatase: B4589_007875.
- alpha-D-Ribose 1-phosphate <=> D-Ribose 5-phosphate (R01057, EC 5.4.2.2). Catalysed by phosphomannomutase / phosphoglucomutase: glmM (B4589_009950).
- dIDP <=> dITP. ATP + dIDP <=> ADP + dITP (R03530, EC 2.7.4.6). Catalysed by nucleoside-diphosphate kinase: ndk.
- 3'-AMP => Adenosine. 3'-AMP + H2O <=> Adenosine + Orthophosphate (R01562, EC 3.1.3.6). Catalysed by 5'/3'-nucleotidase: surE.
- Guanosine 3'-phosphate => Guanosine. Guanosine 3'-phosphate + H2O <=> Guanosine + Orthophosphate (R02148, EC 3.1.3.6). Catalysed by 5'/3'-nucleotidase: surE.

Modules complete in this genome:
- De novo purine biosynthesis, PRPP + glutamine => IMP (M00048)
- Adenine ribonucleotide biosynthesis, IMP => ADP,ATP (M00049)
- PRPP biosynthesis, ribose-5P => PRPP (M00005)
